Organism: Mus musculus (translated from human by orthology)

Regulation collected from pathway and interaction resources:
Il13 (Interleukin-13) activates [this gene product] [ACSN, CellCall, CellChatDB, CellTalkDB, Cui2007, DIP, DLRP, EMBRACE, Fantom5, Guide2Pharma, HINT, HPMR, HPRD, InnateDB, IntAct, KEGG, Kirouac2010, Lit-BM-17, Ramilowski2015, SIGNOR, STRING, UniProt, Wang, connectomeDB2020, iTALK; PMID 1270434311278620, 12704343, 20223216, 8910586, 11313257, 18243101, 26554818, 33961781, 9013879, 11278629, 11, 10485906, 11867689, 12223527, 12401408, 14610620, 14657224, 15099563, 16243976, 16413922, 17404308, 17485448, 18250477, 18451175, 19833085, 20184663, 20406969, 20510870, 20856220, 21097505, 21115385, 21469115, 21840487, 23124025, 23180781, 23331499, 23390297, 24030977, 24091328, 26192618, 26755705, 27216177, 7512720, 7521688, 7543512, 9535722]
Il4 (Interleukin-4) activates [this gene product] [CellCall, CellTalkDB, DLRP, EMBRACE, Fantom5, Guide2Pharma, HINT, HPRD, IntAct, Lit-BM-17, Ramilowski2015, SIGNOR, STRING, Wang, connectomeDB2020, iTALK; PMID 18480254, 18243101, 10641437, 12704343]
Il4r (Interleukin-4 receptor subunit alpha) activates [this gene product] [Cui2007, HINT, HPRD, InnateDB, Lit-BM-17, NetPath, Wang; PMID 18243101, 26554818, 8910586, 16682236]
Tyk2 acts on [this gene product] [HPRD, InnateDB, PhosphoPoint, SPIKE, phosphoELM; PMID 10409622, 12223527, 16189514]
Signalling regulators without a cited paper, each inhibits [this gene product]: Cbl, Cblb, Cblc, Ptpn6, Socs1, Socs2, Socs3, Socs4, Socs5 [Wang]
Ar (Androgen receptor) regulates transcription of [this gene product] [HTRIdb; PMID 20610535]
Phosphorylation at Tyr402 by Tyk2 [KEA; PMID 10409622]; Tyk2 [PhosphoSite]
Binding partners, no direction known: Ift54 [HPRD, InnateDB; PMID 12935900]

Target: Il13ra1
Identifier: O09030
Protein name: Interleukin-13 receptor subunit alpha-1